A KEGG organism pathway
Organism: Dipodomys merriami (Merriam's kangaroo rat) (Eukaryotes > Animals > Mammals > Rodents)
Genes are placed on KEGG's reference pathway by orthology. The organism may not use every step.
Only part of this genome's gene assignments is listed here.

## Reaction sequence 1 (genes listed for only part of it)
Step 1: Dolichyl phosphate D-mannose + [Protein]-L-serine => (Man)1 (Ser/Thr)1. Dolichyl phosphate D-mannose + [Protein]-L-serine <=> Dolichyl phosphate + G13027 (R07620, EC 2.4.1.109). Catalysed by dolichyl-phosphate-mannose-protein mannosyltransferase: Pomt1 (138822231), Pomt2 (138831932).
Step 2: (Man)1 (Ser/Thr)1 => (GlcNAc)1 (Man)1 (Ser/Thr)1. UDP-N-acetyl-D-glucosamine + G13027 <=> UDP + G13087 (R11407, EC 2.4.1.312). Catalysed by protein O-mannose beta-1,4-N-acetylglucosaminyltransferase: Pomgnt2 (138823974).
Step 3: (GlcNAc)1 (Man)1 (Ser/Thr)1 => O-mannose core M3. G13087 + UDP-N-acetyl-D-galactosamine <=> O-mannose core M3 + UDP (R12292, EC 2.4.1.313). Catalysed by beta-1,3-N-acetylgalactosaminyltransferase 2: B3galnt2 (138810813).
Step 4: O-mannose core M3 => Phospho-core M3. O-mannose core M3 + ATP <=> Phospho-core M3 + ADP (R12293, EC 2.7.1.183). Catalysed by glycoprotein-mannosyl O6-kinase: Pomk (138823124).
Step 5: New starting compound: CTP + D-Ribitol 5-phosphate => CDP-ribitol. CTP + D-Ribitol 5-phosphate <=> Diphosphate + CDP-ribitol (R02921, EC 2.7.7.40). Catalysed by D-ribitol-5-phosphate cytidylyltransferase: Crppa (138809537).
Step 6: CDP-ribitol + Phospho-core M3 => (GalNAc)1 (GlcNAc)1 (Man)1 (Rib-ol)1 (P)2 (Ser/Thr)1. Phospho-core M3 + CDP-ribitol <=> G13093 + CMP (R12294, EC 2.7.8.-). Catalysed by fukutin: Fktn (138819628).
Step 7: (GalNAc)1 (GlcNAc)1 (Man)1 (Rib-ol)1 (P)2 (Ser/Thr)1 => (GalNAc)1 (GlcNAc)1 (Man)1 (Rib-ol)2 (P)3 (Ser/Thr)1. Reaction R12295.
Step 8: (GalNAc)1 (GlcNAc)1 (Man)1 (Rib-ol)2 (P)3 (Ser/Thr)1 => (GalNAc)1 (GlcNAc)1 (Man)1 (Rib-ol)2 (Xyl)1 (P)3 (Ser/Thr)1. UDP-D-xylose + G13094 <=> UDP + G13095 (R12244, EC 2.4.2.61). Catalysed by alpha-dystroglycan beta1,4-xylosyltransferase: Rxylt1 (138803808).
Step 9: (GalNAc)1 (GlcNAc)1 (Man)1 (Rib-ol)2 (Xyl)1 (P)3 (Ser/Thr)1 => (GalNAc)1 (GlcA)1 (GlcNAc)1 (Man)1 (Rib-ol)2 (Xyl)1 (P)3 (Ser/Thr)1. Reaction R12296.
Step 10: (GalNAc)1 (GlcA)1 (GlcNAc)1 (Man)1 (Rib-ol)2 (Xyl)1 (P)3 (Ser/Thr)1 => (GalNAc)1 (GlcA)1 (GlcNAc)1 (Man)1 (Rib-ol)2 (Xyl)2 (P)3 (Ser/Thr)1. G13096 + UDP-D-xylose <=> G13097 + UDP (R12297, EC 2.4.2.-). Catalysed by glycosyltransferase-like protein LARGE: Large1 (138821957), Large2 (138833738).
Step 11: (GalNAc)1 (GlcA)1 (GlcNAc)1 (Man)1 (Rib-ol)2 (Xyl)2 (P)3 (Ser/Thr)1 => (GalNAc)1 (GlcA)2 (GlcNAc)1 (Man)1 (Rib-ol)2 (Xyl)2 (P)3 (Ser/Thr)1. G13097 + UDP-D-glucuronate <=> G13098 + UDP (R12298, EC 2.4.1.-). Catalysed by glycosyltransferase-like protein LARGE: Large1, Large2.

## Further reactions
* (Man)1 (Ser/Thr)1 => (GlcNAc)1 (Man)1 (Ser/Thr)1. UDP-N-acetyl-D-glucosamine + G13027 <=> UDP + G13026 (R07619, EC 2.4.1.-). Catalysed by beta-1,2-N-acetylglucosaminyltransferase: Pomgnt1 (138803390).
* (GlcNAc)1 (Man)1 (Ser/Thr)1 => (GlcNAc)2 (Man)1 (Ser/Thr)1. UDP-N-acetyl-D-glucosamine + G13026 <=> UDP + G13028 (R07621, EC 2.4.1.-). Catalysed by mannosyl alpha-1,6-glycoprotein beta-1,6-N-acetyl-glucosaminyltransferase, isozyme B: Mgat5b (138807295).

## Other genes on the map
* B3gat1 (138838911): galactosylgalactosylxylosylprotein 3-beta-glucuronosyltransferase 1 [K00735; EC 2.4.1.135]
* 138823648: CMP-N-acetylneuraminate-beta-1,4-galactoside alpha-2,3-sialyltransferase isoform X1 [K00781; EC 2.4.3.6]
* Fut9 (138819311): 4-galactosyl-N-acetylglucosaminide 3-alpha-L-fucosyltransferase [K03663; EC 2.4.1.152]
* B4galt1 (138817911): beta-1,4-galactosyltransferase 1 [K07966; EC 2.4.1.22, 2.4.1.90, 2.4.1.38, 2.4.1.-]
* B4galt3 (138812215): beta-1,4-galactosyltransferase 3 [K07968; EC 2.4.1.90, 2.4.1.38, 2.4.1.-]
* Chst10 (138804314): carbohydrate 3-sulfotransferase 10 [K09674; EC 2.8.2.-]
* B3gat2 (138820500): galactosylgalactosylxylosylprotein 3-beta-glucuronosyltransferase 2 [K10157; EC 2.4.1.135]

This pathway is Mannose type O-glycan biosynthesis - Dipodomys merriami (Merriam's kangaroo rat).
KEGG pathway dmer00515
Class: Metabolism > Glycan biosynthesis and metabolism

Biosynthesis of mammalian O-mannosyl glycans is initiated by the transfer of mannose from mannose-P-Dol to serine or threonine residue, followed by extensions with N-acetylglucosamine (GlcNAc) and galactose (Gal) to generate core M1, M2 and M3 glycans. Core M1 and M2 glycans can then be further attached by fucose residues, sialic acid terminals and sulfatded glucuroinc acid terminals. Core M3 glycan is involved in the synthesis of alpha-dystroglycan, a heavily glycosylated protein found in muscle and brain tissues. Core M3 glycan contains a tandem repeat of ribitol 5-phosphate (Rbo5P) and -alpha3-GlcA-beta3-Xyl- repeating structures. Defects of genes encoding core glycans and modified core M3 glycans are associated with various congenital diseases, such as muscular dystrophies caused by reduced O-mannosylation of alpha-dystroglycan in skeletal muscles.
